Organism: Homo sapiens
Evidence: text mining, prediction, high-throughput screens or automatic expansion of pathway diagrams; not curated as such by hand

Text-mined or predicted regulation:
1. Transcription factors without a cited paper, each regulates transcription of [this gene product]: CTCF [PAZAR, DoRothEA confidence D]

Intercellular roles and location: intracellular

Target: TPRX1
Identifier: Q8N7U7
Protein name: Tetra-peptide repeat homeobox protein 1